thiamine diphosphate biosynthesis IV (eukaryotes)

Organism: Manihot esculenta
Source: CassavaCyc table of unknown date (computationally predicted pathway/genome database)

Reaction steps:
1. 4-methyl-5-(2-phosphooxyethyl)thiazole + 4-amino-2-methyl-5-(diphosphooxymethyl)pyrimidine + H+ => thiamine phosphate + diphosphate (EC 2.5.1.3; THI-P-SYN-RXN)
   enzyme: thiamine phosphate synthase, encoded by Manes.10G122900, Manes.18G000600
2. thiamine phosphate + H2O => thiamine + phosphate (EC 3.1.3.100; RXNQT-4191)
   no enzyme is linked to this step in the database
3. thiamine + ATP => H+ + thiamine diphosphate + AMP (EC 2.7.6.2; THIAMIN-PYROPHOSPHOKINASE-RXN)
   enzyme: thiamine pyrophosphokinase, encoded by Manes.01G217400, Manes.05G063600, Manes.16G071100

Genes (5): Manes.10G122900, Manes.18G000600, Manes.01G217400, Manes.05G063600, Manes.16G071100

Identifier: PWY-6908
Synonyms: thiamin diphosphate biosynthesis IV (eukaryotes); vitamin B1 biosynthesis IV (eukaryotes); thiamine diphosphate biosynthesis (plants)
Pathway class: Thiamine Diphosphate Biosynthesis
Part of: superpathway of thiamine diphosphate biosynthesis III (eukaryotes)
Linked pathways: 4-amino-2-methyl-5-(diphosphooxymethyl)pyrimidine -> 4-amino-2-methyl-5-diphosphomethylpyrimidine biosynthesis II; 4-methyl-5-(2-phosphooxyethyl)thiazole -> thiazole biosynthesis III (eukaryotes)
Evidence in the reference record: computational

Summary (from the reference record of this pathway):
General Background Thiamine diphosphate, also known as vitamin B1, is known to play a fundamental role in energy metabolism. It is an essential cofactor for a variety of enzymes such as transketolase, pyruvate dehydrogenase, pyruvate decarboxylase, and α-ketoglutarate dehydrogenase [PMID 15326535]. Its discovery followed from the original early research on the anti-beriberi factor found in rice bran. Beriberi, a neurological disease, was particularly prevalent in Asia, where the refining of rice resulted in the removal of the thiamine-containing husk. Thiamine is synthesized de novo by microorganisms, plants and some lower eukaryotes (e.g. Plasmodium), but not by higher eukaryotes, which must obtain it through their diet. About This Pathway Thiamine biosynthesis is composed of the separate formation of the pyrimidine and thiazole moieties, which are subsequently coupled to form thiamine phosphate (see thiamine diphosphate biosynthesis II (Bacillus)). This pathway describes the last part of the thiamine biosynthesis pathway in Staphylococcus aureus - the coupling of the two moieties of thiamine, the thiazole and the pyrimidine, forming thiamine phosphate, and its phosphorylation to the biologically active form, thiamine diphosphate. While most bacteria achieve this phosphorylation in a single step, catalyzed by thiamine monophosphate kinase (thiL) (see thiamine diphosphate biosynthesis II (Bacillus)), eukaryotes lack that enzyme and instead utilize a pathway where thiamine phosphate is first dephosphorylated to thiamine, which is then diphosphorylated to thiamine diphosphate (see superpathway of thiamine diphosphate biosynthesis III (eukaryotes)) [PMID 19888457]. The first step in this pathway is catalyzed in Arabidopsis by the TH1 gene product, a multifunctional, chloroplast-localized protein capable of catalyzing several sequential steps in thiamine (vitamin B1) biosynthesis [PMID 17174261, 16666289]. The next step, Thiamine phosphate phosphatase, has been detected in partially purified Arabidopsis extracts, and was associated with a low molecular weight (~10 kD) protein [PMID 16666289]. However, the exact identity of this enzyme is still not known. The last step in the pathway is catalyzed in Arabidopsis by two similar cytosolic proteins, TPK1 and TPK2 [PMID 17611796]. The subcellular compartmentalization of thiamine biosynthesis is a subject of on-going investigation. While the Arabidopsis proteins TH1, ThiC, and TH1, which catalyze the early parts of the pathway, all localize to the chloroplasts [PMID 18048325, 18332905, 17174261, 11575719], the downstream TPK1 and TPK2 enzymes are both cytosolic in Arabidopsis [PMID 17611796], suggesting that intermediates in the vitamin B1 biosynthesis pathway may need to be transported out of organelles for TPP synthesis to be completed.
